A KEGG organism pathway
Organism: Salarchaeum sp. JOR-1 (Prokaryotes > Archaea > Methanobacteriota > Salarchaeum)
Projected from a reference pathway through KEGG orthologs, so not all of it need apply to this organism.

Reactions
  5-Oxopentanoate <=> Glutarate. 5-Oxopentanoate + NAD+ + H2O <=> Glutarate + NADH + H+ (R02401, EC 1.2.1.20). Catalysed by succinate-semialdehyde dehydrogenase / glutarate-semialdehyde dehydrogenase: FQU85_11730, FQU85_05520.
  (S)-2-Hydroxyglutarate => 2-Oxoglutarate. (S)-2-Hydroxyglutarate + Quinone <=> 2-Oxoglutarate + Hydroquinone (R12217, EC 1.1.5.13). Catalysed by (S)-2-hydroxyglutarate dehydrogenase: lhgO (FQU85_02860).
  Glutaryl-CoA => Crotonoyl-CoA. Glutaryl-CoA + Electron-transferring flavoprotein <=> Crotonoyl-CoA + Reduced electron-transferring flavoprotein + CO2 (R02488, EC 1.3.8.6). Catalysed by glutaryl-CoA dehydrogenase: FQU85_02905.
  Acetoacetyl-CoA => Acetyl-CoA. 2 Acetyl-CoA <=> CoA + Acetoacetyl-CoA (R00238, EC 2.3.1.9). Catalysed by acetyl-CoA C-acetyltransferase: FQU85_01575, FQU85_10245, FQU85_08530, FQU85_08565.
  Enzyme N6-(dihydrolipoyl)lysine => Enzyme N6-(lipoyl)lysine. Enzyme N6-(dihydrolipoyl)lysine + NAD+ <=> Enzyme N6-(lipoyl)lysine + NADH + H+ (R07618, EC 1.8.1.4). Catalysed by dihydrolipoyl dehydrogenase: lpdA (FQU85_03995).
  4-Trimethylammoniobutanal => 4-Trimethylammoniobutanoate. 4-Trimethylammoniobutanal + NAD+ + H2O <=> 4-Trimethylammoniobutanoate + NADH + H+ (R03283, EC 1.2.1.3). Catalysed by aldehyde dehydrogenase (NAD+): FQU85_10855, FQU85_11115, FQU85_07300, FQU85_08790.

Name of this pathway: Lysine degradation - Salarchaeum sp. JOR-1
KEGG pathway salr00310
Class: Metabolism > Amino acid metabolism
